Tetrahydrofolate biosynthesis in Eggerthia catenaformis OT 569 = DSM 20559

Class: Cofactor biosynthesis. Proteins placed by automatic annotation (unreviewed entries).

Other members. Genes: HMPREF9943_00608 (M2Q2B6)
